L-alanine degradation via transaminase pathway in Phasianus colchicus

Class: Amino-acid degradation. Proteins placed by automatic annotation (unreviewed entries).

Sub-pathway: pyruvate from L-alanine
Step 1 of 1: alanine transaminase (EC 2.6.1.2). Genes: GPT2 (A0A669QSZ0)
  L-alanine + 2-oxoglutarate = pyruvate + L-glutamate [RHEA:19453]
